Peroxisomal fatty acid beta-oxidation in Metschnikowia pulcherrima

Class: Lipid metabolism. Proteins placed by automatic annotation (unreviewed entries).

Member: acyl-CoA oxidase (EC 1.3.3.6). Genes: HF325_005529 (A0A8H7GMF9), HF325_002873 (A0A8H7GRA8), HF325_002872 (A0A8H7GRX5)
  a 2,3-saturated acyl-CoA + O2 = a (2E)-enoyl-CoA + H2O2 [RHEA:38959]
